DTTP biosynthesis in Erwinia mallotivora

Class: Pyrimidine metabolism. Proteins placed by automatic annotation (unreviewed entries).

Member: thymidylate synthase (EC 2.1.1.45). Genes: thyA (BG55_14920, A0A014LZG8)
  dUMP + (6R)-5,10-methylene-5,6,7,8-tetrahydrofolate = 7,8-dihydrofolate + dTMP [RHEA:12104]
